One subsystem of Gemmobacter-aquarius (paromita98/RECONSTRUCTION-OF-GENOME-SCALE-METABOLIC-MODEL), a genome-scale metabolic model of Paragemmobacter aquarius: 17 reactions.

1. NAD+ phosphohydrolase, EC 3.6.1.9, 3.6.1.19
   H2O + NAD → 2 H+ + AMP + Nicotinamide ribonucleotide  (cytosol)

2. Nicotinamide ribonucleotide phosphohydrolase, EC 3.1.3.5
   H2O + Nicotinamide ribonucleotide → Phosphate + N-Ribosylnicotinamide  (cytosol)

3. Adenosine 5'-monophosphate phosphohydrolase, EC 3.1.3.5
   H2O + AMP → Phosphate + Adenosine  (cytosol)

4. Cytidine-5'-monophosphate phosphohydrolase, EC 3.1.3.5
   H2O + CMP → Phosphate + Cytidine  (cytosol)

5. Uridine 5'-monophosphate phosphohydrolase, EC 3.1.3.5
   H2O + UMP → Phosphate + Uridine  (cytosol)

6. Inosine 5'-monophosphate phosphohydrolase, EC 3.1.3.5
   H2O + IMP → Phosphate + Inosine  (cytosol)

7. Guanosine 5'-monophosphate phosphohydrolase, EC 3.1.3.5
   H2O + GMP → Phosphate + Guanosine  (cytosol)

8. Thymidylate 5'-phosphohydrolase, EC 3.1.3.5
   H2O + dTMP → Phosphate + Thymidine  (cytosol)

9. 2'-Deoxycytidine 5'-monophosphate phosphohydrolase, EC 3.1.3.5
   H2O + dCMP → Phosphate + Deoxycytidine  (cytosol)

10. 2'-Deoxyguanosine 5'-monophosphate phosphohydrolase, EC 3.1.3.5
   H2O + dGMP → Phosphate + Deoxyguanosine  (cytosol)

11. 2'-Deoxyadenosine 5'-monophosphate phosphohydrolase, EC 3.1.3.5
   H2O + dAMP → Phosphate + Deoxyadenosine  (cytosol)

12. 2'-Deoxyuridine 5'-monophosphate phosphohydrolase, EC 3.1.3.5
   H2O + dUMP → Phosphate + Deoxyuridine  (cytosol)

13. Xanthosine 5'-phosphate phosphohydrolase, EC 3.1.3.5
   H2O + XMP → Phosphate + Xanthosine  (cytosol)

14. Deamino-NAD+ nucleotidohydrolase, EC 3.6.1.9, 3.6.1.19
   H2O + Deamido-NAD → 2 H+ + AMP + Nicotinate ribonucleotide  (cytosol)

15. Nicotinate D-ribonucleotide phosphohydrolase, EC 3.1.3.5
   H2O + Nicotinate ribonucleotide → Phosphate + Nicotinate D-ribonucleoside  (cytosol)

16. 5'-ribonucleotide phosphohydrolase, EC 3.1.3.5
   H2O + 5'-Ribonucleotide → Phosphate + H+ + Ribonucleoside  (cytosol)

17. 5'-nucleotidase (dIMP), EC 3.1.3.5
   H2O + dIMP → Phosphate + Deoxyinosine  (cytosol)

Subsystem: NAD salvage pathway III (to nicotinamide riboside)